Galactose metabolism in Dichomitus squalens

Class: Carbohydrate metabolism. Proteins placed by automatic annotation (unreviewed entries).

Member: galactokinase (EC 2.7.1.6). Genes: BD310DRAFT_825827 (A0A4Q9PMK7)
  alpha-D-galactose + ATP = alpha-D-galactose 1-phosphate + ADP + H(+) [RHEA:13553]
Member: UDP-glucose--hexose-1-phosphate uridylyltransferase (EC 2.7.7.12). Genes: BD310DRAFT_802553 (A0A4Q9QGW1)
  alpha-D-galactose 1-phosphate + UDP-alpha-D-glucose = alpha-D-glucose 1-phosphate + UDP-alpha-D-galactose [RHEA:13989]
